Organism: Jeotgalicoccus saudimassiliensis. Proteins placed by automatic annotation (unreviewed entries).

Sub-pathway: D-fructose 6-phosphate from N-acetylneuraminate
Step 5 of 5: glucosamine-6-phosphate deaminase (EC 3.5.99.6). Genes: nagB_2 (BN1048_02191, A0A078MGF4)
  alpha-D-glucosamine 6-phosphate + H2O = beta-D-fructose 6-phosphate + NH4(+) [RHEA:12172]

Pathway: N-acetylneuraminate degradation (amino-sugar metabolism) in Jeotgalicoccus saudimassiliensis.
